One subsystem of Path2Models BMID000000140827, a genome-scale metabolic model of Sulfurovum sp. (strain NBC37-1): 5 reactions and 9 genes.
The model assigns no subsystems; reactions are grouped by the KEGG pathway of their KEGG reaction, so a group may be only a fragment of its pathway. Arrows are two-way because the pipeline did not curate directions.

1. acyl-CoA:1-acyl-sn-glycerol-3-phosphate 2-O-acyltransferase, EC 2.3.1.51
   a 1,2-diacylglycerol-3-phosphate + CoA <-> 1-acyl-sn-glycerol 3-phosphate + acyl-CoA  (intracellular)
   Genes: SUN_1465 or MetaCyc_GH25_1487_MONOMER
   KEGG R02241

2. acyl-CoA:sn-glycerol-3-phosphate 1-O-acyltransferase, EC 2.3.1.15
   CoA + 1-acyl-sn-glycerol 3-phosphate <-> acyl-CoA + sn-glycerol 3-phosphate(2-)  (intracellular)
   Genes: SUN_1981 or SUN_2049 or MetaCyc_GH25_2014_MONOMER or MetaCyc_GH25_2082_MONOMER
   KEGG R00851

3. ATP:glycerol 3-phosphotransferase, EC 2.7.1.30
   H(+) + sn-glycerol 3-phosphate(2-) + ADP <-> ATP + alditol  (intracellular)
   Genes: MetaCyc_GH25_123_MONOMER
   KEGG R00847

4. ATP:1,2-diacylglycerol 3-phosphotransferase, EC 2.7.1.107
   H(+) + a 1,2-diacylglycerol-3-phosphate + ADP <-> ATP + 1,2-diacyl-sn-glycerol  (intracellular)
   Genes: SUN_0415 or MetaCyc_GH25_424_MONOMER
   KEGG R02240

5. 1,2-diacyl-sn-glycerol 3-phosphate phosphohydrolase, EC 3.1.3.4, 3.1.3.81
   1,2-diacyl-sn-glycerol + phosphate <-> a 1,2-diacylglycerol-3-phosphate + H2O  (intracellular)
   Genes: SUN_0415
   KEGG R02239

Subsystem: Glycerolipid metabolism